Target: Clps
Organism: Rattus norvegicus (translated from human by orthology)
Evidence: text mining, prediction, high-throughput screens or automatic expansion of pathway diagrams; not curated as such by hand
Identifier: F1LNA9

Text-mined or predicted regulation:
1. Transcription factors without a cited paper, each regulates transcription of Clps: Egr1 [PAZAR, DoRothEA confidence D]